# Protein homeostasis > ubiquitin-proteasome system > ubiquitin-fold protein deconjugation > RUB deconjugation > deneddylase activities > hydrolase (UCH1/2)

Organism: Cenchrus purpureus
Source: MapMan bin assignment (PLAZA 5.0)

Genes assigned to this bin (8):
GWHGAORA041579, GWHGAORA025851, GWHGAORA037329, GWHGAORA012377, GWHGAORA033648, GWHGAORA033602, GWHGAORA041272, GWHGAORA061169

Identifier: 19.2.3.3.2.1
Parent bin: Protein homeostasis > ubiquitin-proteasome system > ubiquitin-fold protein deconjugation > RUB deconjugation > deneddylase activities
